CPSF4: predicted functional interactions
Reactome functional interaction network. Organism: Homo sapiens.

CPSF4 has a predicted functional interaction (classifier score) with RBBP6 (0.89).